Organism: Fusarium zealandicum. Proteins placed by automatic annotation (unreviewed entries).

Sub-pathway: chorismate from D-erythrose 4-phosphate and phosphoenolpyruvate
Step 1 of 7: 3-deoxy-7-phosphoheptulonate synthase (EC 2.5.1.54). Genes: FZEAL_2916 (A0A8H4XMB0)
  D-erythrose 4-phosphate + phosphoenolpyruvate + H2O = 7-phospho-2-dehydro-3-deoxy-D-arabino-heptonate + phosphate [RHEA:14717]
Step 6 of 7: 3-phosphoshikimate 1-carboxyvinyltransferase (EC 2.5.1.19). Genes: FZEAL_10841 (A0A8H4TV81)
  3-phosphoshikimate + phosphoenolpyruvate = 5-O-(1-carboxyvinyl)-3-phosphoshikimate + phosphate [RHEA:21256]

Not placed at a step:
Other members. Genes: FZEAL_4739 (A0A8H4UL27)

Pathway: chorismate biosynthesis (metabolic intermediate biosynthesis) in Fusarium zealandicum.
